Lipopolysaccharide Biosynthesis / Recycling in Methanoculleus bourgensis MS2
Subsystem of KBase model GCF_000304355.2, a genome-scale metabolic model of Methanoculleus bourgensis MS2. It holds 10 reactions.
The model file names no subsystems; reactions are grouped by the subsystem or pathway that their identifiers have in BiGG, VMH, KEGG or MetaCyc, so a group may be only a fragment of its pathway.

1. LPS heptose kinase I (LPS core synthesis) (rxn08708_c0)
   ATP + heptosyl-heptosyl-kdo2-lipidA => ADP + 4 H+ + phospho-heptosyl-heptosyl-kdo2-lipidA  (cytosol)

2. heptosyltransferase III (LPS core synthesis) (rxn08712_c0)
   ADP-L-glycero-D-manno-heptose + phospho-heptosyl-heptosyl-kdo2-lipidA => ADP + heptosyl-phospho-heptosyl-heptosyl-kdo2-lipidA  (cytosol)

3. LPS heptose kinase II (LPS core synthesis) (rxn08709_c0)
   ATP + heptosyl-phospho-heptosyl-heptosyl-kdo2-lipidA => ADP + H+ + phospho-heptosyl-phospho-heptosyl-heptosyl-kdo2-lipidA  (cytosol)

4. 3-deoxy-D-manno-octulosonic acid transferase III (LPS core biosynthesis) (rxn08954_c0)
   CMP-KDO + phospho-heptosyl-phospho-heptosyl-heptosyl-kdo2-lipidA => CMP + H+ + kdo-phospho-heptosyl-phospho-heptosyl-heptosyl-kdo2-lipidA  (cytosol)

5. rhamnosyltransferase I (LPS core biosynthesis) (rxn09225_c0)
   4 H+ + dTDP-rhamnose + kdo-phospho-heptosyl-phospho-heptosyl-heptosyl-kdo2-lipidA => dTDP + inner core oligosaccharide lipid A  (cytosol)

6. glucosyltransferase I (LPS core synthesis) (rxn08618_c0)
   UDP-glucose + inner core oligosaccharide lipid A => UDP + 4 H+ + glucosyl-inner core oligosaccharide lipid A  (cytosol)

7. galactosyltransferase I (LPS core synthesis) (rxn08583_c0)
   UDP-glucose + glucosyl-inner core oligosaccharide lipid A => UDP + galactosyl-glucosyl-inner core oligosaccharide lipid A  (cytosol)

8. glucosyltransferase II (LPS core synthesis) (rxn08619_c0)
   UDP-glucose + galactosyl-glucosyl-inner core oligosaccharide lipid A => UDP + glucosyl-galactosyl-glucosyl-inner core oligosaccharide lipid A  (cytosol)

9. glucosyltransferase III (LPS core synthesis) (rxn08620_c0)
   UDP-glucose + glucosyl-galactosyl-glucosyl-inner core oligosaccharide lipid A => UDP + glucosyl-glucosyl-galactosyl-glucosyl-inner core oligosaccharide lipid A  (cytosol)

10. heptosyltransferase IV (LPS core synthesis) (rxn08713_c0)
   ADP-L-glycero-D-manno-heptose + glucosyl-glucosyl-galactosyl-glucosyl-inner core oligosaccharide lipid A => ADP + core oligosaccharide lipid A  (cytosol)